Sec pathway in Sedimentibacter zth1

Genome GCF_017352195.1 (Tissierellia); 7 of 9 orthologous groups present.

- SecA, Preprotein translocase subunit SecA (COG0653): JYG23_RS06225 (WP_207237624.1, 919 aa)
- SecE, Preprotein translocase subunit SecE (COG0690): JYG23_RS00460 (WP_207236503.1, 71 aa)
- SecG, Protein translocase subunit SecG (COG1314): JYG23_RS01910 (WP_207236770.1, 77 aa)
- SecY, Preprotein translocase subunit SecY (COG0201): JYG23_RS00645 (WP_207236539.1, 424 aa)
- Srp, Signal recognition particle GTPase Srp/Ffh (COG0541): JYG23_RS03725 (WP_207237174.1, 448 aa)
- FtsY, Signal recognition particle GTPase FtsY (COG0552): JYG23_RS03810 (WP_207237195.1, 407 aa)
- YidC, Membrane protein insertase Oxa1/YidC/SpoIIIJ (COG0706): JYG23_RS10895 (WP_207235700.1, 322 aa)
Not found in this genome: SecB (COG1952), Oxa1 (COG1422)
